Homologous recombination - Aegilops tauschii (wheat D)
KEGG pathway ats03440
Organism: Aegilops tauschii (wheat D) (Eukaryotes > Plants > Monocots > Grass family)
Derived from the reference map by orthology, which does not show that the pathway is active here.
Class: Genetic Information Processing > Replication and repair

Homologous recombination (HR) is essential for the accurate repair of DNA double-strand breaks (DSBs), potentially lethal lesions. HR takes place in the late S-G2 phase of the cell cycle and involves the generation of a single-stranded region of DNA, followed by strand invasion, formation of a Holliday junction, DNA synthesis using the intact strand as a template, branch migration and resolution. It is investigated that RecA/Rad51 family proteins play a central role. The breast cancer susceptibility protein Brca2 and the RecQ helicase BLM (Bloom syndrome mutated) are tumor suppressors that maintain genome integrity, at least in part, through HR.

Interactions and regulation (reference wiring, genes placed by orthology):
Key: -> activation, -| inhibition, => induced expression, =| repressed expression, --- binding, -+- dissociation, ..> indirect effect, -/- lost interaction, ... state change.
109733532 [RAD50] --- 109734400 [MRE11]/109748112 [MRE11]
109733532 [RAD50] is linked to 109772932 [NBN] (relation type not given)
109765941 [BRIP1] --- 109752033 [TOPBP1] group (109752033 [TOPBP1], 109761873 [TOPBP1], 109760520 [TOPBP1], 109785220 [TOPBP1], 109781087 [TOPBP1])
109761757 [BABAM] --- 109751650 [BRE]; 109786764 [BRCC3]
109768542 [BRCA2] --- 109756946 [SHFM1]

Genes:
109740129: single-stranded DNA-binding protein, mitochondrial [K03111]
109781983: DNA repair protein recA homolog 1, chloroplastic [K03553]
109781056: DNA repair protein recA homolog 3, mitochondrial [K03553]
109751561: DNA polymerase I A, chloroplastic-like [K02335; EC 2.7.7.7]
109781014: DNA polymerase I A, chloroplastic-like [K02335; EC 2.7.7.7]
109732217: ATP-dependent DNA helicase homolog RECG, chloroplastic [K03655; EC 5.6.2.4]
109733532: DNA repair protein RAD50-like [K10866; EC 3.6.-.-]
109734400: double-strand break repair protein MRE11-like [K10865]
109748112: double-strand break repair protein MRE11 [K10865]
109772932: nijmegen breakage syndrome 1 protein [K10867]
109742816: serine/threonine-protein kinase ATM isoform X1 [K04728; EC 2.7.11.1]
109748902: BRCA1-associated RING domain protein 1-like [K10683]
109763934: BRCA1-associated RING domain protein 1-like [K10683]
109779560: protein BREAST CANCER SUSCEPTIBILITY 1 homolog [K10683]
109765467: BRCA1-associated RING domain protein 1-like [K10683]
109765941: Fanconi anemia group J protein homolog [K15362; EC 5.6.2.3]
109752033: DNA topoisomerase 2-binding protein 1-A isoform X1 [K10728]
109761873: BRCT domain-containing protein At4g02110-like [K10728]
109760520: BRCT domain-containing protein At4g02110-like [K10728]
109785220: BRCT domain-containing protein At4g02110-like [K10728]
109781087: uncharacterized protein LOC109781087 [K10728]
109761757: uncharacterized protein LOC109761757 [K20776]
109751650: BRCA1-A complex subunit BRE isoform X1 [K12173]
109786764: lys-63-specific deubiquitinase BRCC36-like [K11864; EC 3.4.19.-]
109768542: protein BREAST CANCER SUSCEPTIBILITY 2 homolog B isoform X1 [K08775]
109756946: protein DELETION OF SUV3 SUPPRESSOR 1(I) [K10881]
109739310: replication protein A 70 kDa DNA-binding subunit C-like [K07466]
109733072: replication protein A 70 kDa DNA-binding subunit C-like [K07466]
109741403: replication protein A 70 kDa DNA-binding subunit A [K07466]
109783530: replication protein A 70 kDa DNA-binding subunit B-like [K07466]
109781277: replication protein A 32 kDa subunit B-like [K10739]
109767139: replication protein A 32 kDa subunit A-like [K10739]
109732657: replication protein A 32 kDa subunit B-like [K10739]
109734782: replication protein A 32 kDa subunit C-like [K10739]
109739316: replication protein A 14 kDa subunit-like [K10740]
109757096: replication protein A 14 kDa subunit-like [K10740]
109738233: DNA repair protein RAD51 homolog B [K04482]
109755681: DNA repair protein RAD51 homolog 2 [K10869]
109787271: DNA repair protein RAD51 homolog 3 isoform X1 [K10870]
109760691: DNA repair protein RAD51 homolog 4 isoform X1 [K10871]
109752110: DNA repair protein XRCC2 homolog isoform X1 [K10879]
109775668: DNA repair protein XRCC3 homolog [K10880]
109751478: protein CHROMATIN REMODELING 35-like [K10875; EC 5.6.2.-]
109784835: protein CHROMATIN REMODELING 35-like [K10875; EC 5.6.2.-]
109751064: DNA repair and recombination protein RAD54 [K10875; EC 5.6.2.-]
109764175: SNF2 domain-containing protein CLASSY 1-like [K10875; EC 5.6.2.-]
109769933: SNF2 domain-containing protein CLASSY 3-like [K10875; EC 5.6.2.-]
109737439: SNF2 domain-containing protein CLASSY 3-like [K10875; EC 5.6.2.-]
109735117: DNA polymerase delta catalytic subunit [K02327; EC 2.7.7.7]
109741484: DNA polymerase delta small subunit [K02328]
109737038: nucleolin 2 [K03504]
109736864: uncharacterized protein LOC109736864 [K03505]
109773730: DNA polymerase delta subunit 4-like [K03505]
109780536: DNA polymerase delta subunit 4 [K03505]
109751137: DNA polymerase delta subunit 4-like [K03505]
109741081: uncharacterized protein LOC109741081 [K03505]
109742312: DNA polymerase delta subunit 4-like [K03505]
109768250: ATP-dependent DNA helicase Q-like 3 [K10901; EC 5.6.2.4]
109759466: ATP-dependent DNA helicase Q-like 4A [K10901; EC 5.6.2.4]
109751468: DNA topoisomerase 3-alpha [K03165; EC 5.6.2.1]
109764835: DNA topoisomerase 3-beta [K03165; EC 5.6.2.1]
109776070: crossover junction endonuclease MUS81-like [K08991; EC 3.1.22.-]
109739429: crossover junction endonuclease MUS81-like isoform X1 [K08991; EC 3.1.22.-]
109786307: crossover junction endonuclease MUS81-like [K08991; EC 3.1.22.-]
109735648: crossover junction endonuclease MUS81-like [K08991; EC 3.1.22.-]
109780207: crossover junction endonuclease MUS81-like isoform X1 [K08991; EC 3.1.22.-]
109786011: crossover junction endonuclease EME1-like [K10882; EC 3.1.22.-]
109786012: crossover junction endonuclease EME1-like isoform X1 [K10882; EC 3.1.22.-]
